Propanoate metabolism - Sellimonas catena
KEGG pathway scaz00640
Organism: Sellimonas catena (Prokaryotes > Bacteria > Clostridia > Sellimonas)
Derived from the reference map by orthology, which does not show that the pathway is active here.
Only part of this genome's gene assignments is listed here.
Class: Metabolism > Carbohydrate metabolism

## Reactions
- Propanoyl phosphate <=> Propanoyl-CoA. Propanoyl-CoA + Orthophosphate <=> Propanoyl phosphate + CoA (R00921, EC 2.3.1.8). Catalysed by phosphate acetyltransferase: pta (ACI3DN_17270).
- 2-Oxobutanoate <=> Propanoyl-CoA. 2-Oxobutanoate + CoA <=> Propanoyl-CoA + Formate (R06987, EC 2.3.1.54). Catalysed by formate C-acetyltransferase: pflB (ACI3DN_04850).
- Enzyme N6-(dihydrolipoyl)lysine => Enzyme N6-(lipoyl)lysine. Enzyme N6-(dihydrolipoyl)lysine + NAD+ <=> Enzyme N6-(lipoyl)lysine + NADH + H+ (R07618, EC 1.8.1.4). Catalysed by dihydrolipoyl dehydrogenase: lpdA (ACI3DN_07720).
- Acetyl-CoA => Malonyl-CoA. ATP + Acetyl-CoA + HCO3- <=> ADP + Orthophosphate + Malonyl-CoA (R00742, EC 6.4.1.2). Catalysed by acetyl-CoA carboxylase biotin carboxyl carrier protein: accB (ACI3DN_08560).
- Glycerone phosphate => Methylglyoxal. Glycerone phosphate <=> Methylglyoxal + Orthophosphate (R01016, EC 4.2.3.3). Catalysed by methylglyoxal synthase: ACI3DN_17500.
